Peptidoglycan biosynthesis - Xanthomonas fragariae
KEGG pathway xfr00550
Organism: Xanthomonas fragariae (Prokaryotes > Bacteria > other Gammaproteobacteria > Xanthomonas)
Projected from a reference pathway through KEGG orthologs, so not all of it need apply to this organism.
Class: Metabolism > Glycan biosynthesis and metabolism

[Reactions]
- UDP-N-acetyl-alpha-D-glucosamine => UDP-N-acetyl-3-(1-carboxyvinyl)-D-glucosamine. Phosphoenolpyruvate + UDP-N-acetyl-alpha-D-glucosamine <=> UDP-N-acetyl-3-(1-carboxyvinyl)-D-glucosamine + Orthophosphate (R00660, EC 2.5.1.7). Catalysed by UDP-N-acetylglucosamine 1-carboxyvinyltransferase: BER92_13635.
- UDP-N-acetyl-3-(1-carboxyvinyl)-D-glucosamine => UDP-N-acetylmuramate. UDP-N-acetylmuramate + NAD+ <=> UDP-N-acetyl-3-(1-carboxyvinyl)-D-glucosamine + NADH + H+ (R03191, EC 1.3.1.98). Catalysed by UDP-N-acetylmuramate dehydrogenase: BER92_10695.
- UDP-N-acetylmuramate => UDP-N-acetylmuramoyl-L-alanine. ATP + UDP-N-acetylmuramate + L-Alanine <=> ADP + Orthophosphate + UDP-N-acetylmuramoyl-L-alanine (R03193, EC 6.3.2.8). Catalysed by UDP-N-acetylmuramate--alanine ligase: BER92_03780.
- UDP-N-acetylmuramoyl-L-alanyl-gamma-D-glutamyl-L-lysine + D-Alanyl-D-alanine => UDPMurNAc(oyl-L-Ala-D-gamma-Glu-L-Lys-D-Ala-D-Ala). ATP + UDP-N-acetylmuramoyl-L-alanyl-gamma-D-glutamyl-L-lysine + D-Alanyl-D-alanine <=> ADP + Orthophosphate + UDPMurNAc(oyl-L-Ala-D-gamma-Glu-L-Lys-D-Ala-D-Ala) (R04573, EC 6.3.2.10). Catalysed by UDP-N-acetylmuramoyl-tripeptide--D-alanyl-D-alanine ligase: BER92_03760.
- UDPMurNAc(oyl-L-Ala-D-gamma-Glu-L-Lys-D-Ala-D-Ala) + di-trans,poly-cis-Undecaprenyl phosphate => MurAc(oyl-L-Ala-D-gamma-Glu-L-Lys-D-Ala-D-Ala)-diphospho-undecaprenol. UDPMurNAc(oyl-L-Ala-D-gamma-Glu-L-Lys-D-Ala-D-Ala) + di-trans,poly-cis-Undecaprenyl phosphate <=> UMP + MurAc(oyl-L-Ala-D-gamma-Glu-L-Lys-D-Ala-D-Ala)-diphospho-undecaprenol (R05629, EC 2.7.8.13). Catalysed by phospho-N-acetylmuramoyl-pentapeptide-transferase: BER92_03765.
- MurAc(oyl-L-Ala-D-gamma-Glu-L-Lys-D-Ala-D-Ala)-diphospho-undecaprenol => Undecaprenyl-diphospho-N-acetylmuramoyl-(N-acetylglucosamine)-L-alanyl-gamma-D-glutamyl-L-lysyl-D-alanyl-D-alanine. MurAc(oyl-L-Ala-D-gamma-Glu-L-Lys-D-Ala-D-Ala)-diphospho-undecaprenol + UDP-N-acetyl-alpha-D-glucosamine <=> Undecaprenyl-diphospho-N-acetylmuramoyl-(N-acetylglucosamine)-L-alanyl-gamma-D-glutamyl-L-lysyl-D-alanyl-D-alanine + UDP (R05662, EC 2.4.1.227). Catalysed by UDP-N-acetylglucosamine--N-acetylmuramyl-(pentapeptide) pyrophosphoryl-undecaprenol N-acetylglucosamine transferase: BER92_03775.
- UDP-N-acetylmuramoyl-L-alanyl-D-glutamate => UDP-N-acetylmuramoyl-L-alanyl-gamma-D-glutamyl-meso-2,6-diaminopimelate. ATP + UDP-N-acetylmuramoyl-L-alanyl-D-glutamate + meso-2,6-Diaminoheptanedioate <=> ADP + Orthophosphate + UDP-N-acetylmuramoyl-L-alanyl-gamma-D-glutamyl-meso-2,6-diaminopimelate (R02788, EC 6.3.2.13). Catalysed by UDP-N-acetylmuramoyl-L-alanyl-D-glutamate--2,6-diaminopimelate ligase: BER92_03755.
- UDP-N-acetylmuramoyl-L-alanyl-gamma-D-glutamyl-meso-2,6-diaminopimelate + D-Alanyl-D-alanine => UDP-N-acetylmuramoyl-L-alanyl-D-glutamyl-6-carboxy-L-lysyl-D-alanyl-D-alanine. ATP + UDP-N-acetylmuramoyl-L-alanyl-gamma-D-glutamyl-meso-2,6-diaminopimelate + D-Alanyl-D-alanine <=> ADP + Orthophosphate + UDP-N-acetylmuramoyl-L-alanyl-D-glutamyl-6-carboxy-L-lysyl-D-alanyl-D-alanine (R04617, EC 6.3.2.10). Catalysed by UDP-N-acetylmuramoyl-tripeptide--D-alanyl-D-alanine ligase: BER92_03760.
- UDP-N-acetylmuramoyl-L-alanyl-D-glutamyl-6-carboxy-L-lysyl-D-alanyl-D-alanine + di-trans,poly-cis-Undecaprenyl phosphate => Undecaprenyl-diphospho-N-acetylmuramoyl-L-alanyl-D-glutamyl-meso-2,6-diaminopimeloyl-D-alanyl-D-alanine. UDP-N-acetylmuramoyl-L-alanyl-D-glutamyl-6-carboxy-L-lysyl-D-alanyl-D-alanine + di-trans,poly-cis-Undecaprenyl phosphate <=> UMP + Undecaprenyl-diphospho-N-acetylmuramoyl-L-alanyl-D-glutamyl-meso-2,6-diaminopimeloyl-D-alanyl-D-alanine (R05630, EC 2.7.8.13). Catalysed by phospho-N-acetylmuramoyl-pentapeptide-transferase: BER92_03765.
- Undecaprenyl-diphospho-N-acetylmuramoyl-L-alanyl-D-glutamyl-meso-2,6-diaminopimeloyl-D-alanyl-D-alanine => Undecaprenyl-diphospho-N-acetylmuramoyl-(N-acetylglucosamine)-L-alanyl-D-glutamyl-meso-2,6-diaminopimeloyl-D-alanyl-D-alanine. Undecaprenyl-diphospho-N-acetylmuramoyl-L-alanyl-D-glutamyl-meso-2,6-diaminopimeloyl-D-alanyl-D-alanine + UDP-N-acetyl-alpha-D-glucosamine <=> Undecaprenyl-diphospho-N-acetylmuramoyl-(N-acetylglucosamine)-L-alanyl-D-glutamyl-meso-2,6-diaminopimeloyl-D-alanyl-D-alanine + UDP (R05032, EC 2.4.1.227). Catalysed by UDP-N-acetylglucosamine--N-acetylmuramyl-(pentapeptide) pyrophosphoryl-undecaprenol N-acetylglucosamine transferase: BER92_03775.
- UDP-N-acetylmuramoyl-L-alanine => UDP-N-acetyl-alpha-D-muramoyl-L-alanyl-L-glutamate. ATP + UDP-N-acetylmuramoyl-L-alanine + L-Glutamate <=> ADP + Orthophosphate + UDP-N-acetyl-alpha-D-muramoyl-L-alanyl-L-glutamate (R12272, EC 6.3.2.53). Catalysed by UDP-N-acetylmuramoyl-L-alanine---L-glutamate ligase: BER92_13375.
- UDP-N-acetyl-alpha-D-muramoyl-L-alanyl-L-glutamate => UDP-N-acetylmuramoyl-L-alanyl-D-glutamate. ATP + UDP-N-acetyl-alpha-D-muramoyl-L-alanyl-L-glutamate + H2O <=> AMP + Diphosphate + UDP-N-acetylmuramoyl-L-alanyl-D-glutamate (R12271, EC 5.1.1.23). Catalysed by UDP-N-acetyl-alpha-D-muramoyl-L-alanyl-L-glutamate epimerase: BER92_13380.
- UDP-N-acetyl-3-(1-carboxyvinyl)-D-glucosamine => UDP-N-acetylmuramate. UDP-N-acetylmuramate + NADP+ <=> UDP-N-acetyl-3-(1-carboxyvinyl)-D-glucosamine + NADPH + H+ (R03192, EC 1.3.1.98). Catalysed by UDP-N-acetylmuramate dehydrogenase: BER92_10695.
- D-Alanine <=> D-Alanyl-D-alanine. ATP + 2 D-Alanine <=> ADP + Orthophosphate + D-Alanyl-D-alanine (R01150, EC 6.3.2.4). Catalysed by D-alanine-D-alanine ligase: BER92_03785.
- trans,trans-Farnesyl diphosphate => di-trans,poly-cis-Undecaprenyl diphosphate. trans,trans-Farnesyl diphosphate + 8 Isopentenyl diphosphate <=> di-trans,poly-cis-Undecaprenyl diphosphate + 8 Diphosphate (R06447, EC 2.5.1.31). Catalysed by undecaprenyl diphosphate synthase: BER92_06415.
- di-trans,poly-cis-Undecaprenyl diphosphate => di-trans,poly-cis-Undecaprenyl phosphate. di-trans,poly-cis-Undecaprenyl diphosphate + H2O <=> di-trans,poly-cis-Undecaprenyl phosphate + Orthophosphate (R05627, EC 3.6.1.27). Catalysed by undecaprenyl-diphosphatase: BER92_18585; undecaprenyl-diphosphatase: BER92_15330.

[Other genes on the map]
- BER92_05785: monofunctional biosynthetic peptidoglycan transglycosylase [K03814; EC 2.4.99.28]
- BER92_03630: peptidase [K05366; EC 2.4.99.28, 3.4.16.4]
- BER92_04135: penicillin-binding protein 1B [K05365; EC 2.4.99.28, 3.4.16.4]
- BER92_03770: cell division protein FtsW [K03588; EC 2.4.99.28]
- BER92_02765: rod shape-determining protein RodA [K05837; EC 2.4.99.28]
- BER92_02760: penicillin-binding protein 2 [K05515; EC 3.4.16.4]
- BER92_03750: cell division protein [K03587; EC 3.4.16.4]
- BER92_02785: serine-type D-Ala-D-Ala carboxypeptidase [K07258; EC 3.4.16.4]
- BER92_14965: peptidase [K07260; EC 3.4.17.14]
